A KEGG organism pathway
Organism: Pseudonocardia autotrophica (Prokaryotes > Bacteria > Actinomycetota > Pseudonocardia)
The steps and any description are KEGG's general ones. This genome's genes are matched to them by orthology.

Interactions and regulation (reference wiring, genes placed by orthology):
- Orthophosphate is linked to the complex of pstB_1/pstB_2 + pstA/Pdca_05260 [pstA] + pstC/Pdca_70780 [pstC] + Pdca_05240 [pstS]/Pdca_70770 [pstS] (relation type not given).
- Orthophosphoric monoester is linked to the complex of phnC_1/phnC_2 + phnE/Pdca_70290 [phnE] + phnD/Pdca_47870 [phnD] (relation type not given).
- Lipopolysaccharide is linked to the complex of Pdca_01940 [wzt] + Pdca_01950 [wzm] (relation type not given).
- Alkanesulfonate is linked to the complex of ssuB_3/ssuB2/Pdca_37760 [ssuB] + ssuC_5/ssuC_6 + ssuA_2/Pdca_44410 [ssuA] (relation type not given).
- Oleandomycin is linked to the complex of Pdca_09480 [oleC4] + Pdca_09490 [oleC5] (relation type not given).
- Fe3+ is linked to the complex of Pdca_36620 [afuC] group (Pdca_36620 [afuC], Pdca_36950 [afuC], Pdca_42170 [afuC], Pdca_50480 [afuC]) + Pdca_36630 [afuB] group (Pdca_36630 [afuB], Pdca_36940 [afuB], Pdca_42210 [afuB], Pdca_50470 [afuB]) + Pdca_36640 [afuA] group (Pdca_36640 [afuA], Pdca_36930 [afuA], Pdca_42200 [afuA], Pdca_50460 [afuA]) (relation type not given).
- Molybdate is linked to the complex of modC + modB + modA (relation type not given).
- L-Cystine is linked to the complex of Pdca_65110 [tcyC] + Pdca_65100 [tcyB] + Pdca_65090 [tcyA] (relation type not given).
- L-Glutamate is linked to the complex of Pdca_20300 [gluA] + Pdca_20270 [gluD] + Pdca_20280 [gluC] + Pdca_20290 [gluB] (relation type not given).
- Maltose/Maltodextrin is linked to Pdca_19000 [msmX] group (Pdca_19000 [msmX], Pdca_30670 [msmX], Pdca_52580 [msmX], Pdca_59510 [msmX], Pdca_63960 [msmX]) (relation type not given).
- Betaine/Choline/L-Proline is linked to the complex of proV + Pdca_30430 [proW] + Pdca_30410 [proX] (relation type not given).
- Betaine/Choline/L-Proline is linked to the complex of Pdca_41640 [opuA]/Pdca_55890 [opuA] + proW group (proW, Pdca_41630 [opuBD], Pdca_41650 [opuBD], Pdca_55880 [opuBD]) + Pdca_41660 [opuC] group (Pdca_41660 [opuC], Pdca_41670 [opuC], Pdca_55580 [opuC], Pdca_55860 [opuC]) (relation type not given).
- Galactose oligosaccharide/Cyclomaltodextrin/Maltodextrin is linked to Pdca_19000 [msmX] group (relation type not given).
- L-Valine/L-Leucine/L-Isoleucine is linked to the complex of Pdca_28780 [livF] + Pdca_28790 [livG] + Pdca_28800 [livM] + Pdca_28810 [livH] + Pdca_28770 [livK]/Pdca_50250 [livK] (relation type not given).
- Melibiose/Raffinose/Isomaltotriose is linked to Pdca_19000 [msmX] group (relation type not given).
- Mannitol/D-Sorbitol is linked to the complex of Pdca_19000 [msmX] group + Pdca_19010 [smoG] + Pdca_19020 [smoF] + Pdca_19030 [smoE] (relation type not given).
- D-Methionine is linked to the complex of metN + Pdca_22600 [metI] + Pdca_22620 [metQ] (relation type not given).
- Urea is linked to the complex of Pdca_08020 [urtE] + Pdca_08010 [urtD] + Pdca_08000 [urtC] + Pdca_07990 [urtB] + Pdca_00350 [urtA] group (Pdca_00350 [urtA], Pdca_07980 [urtA], Pdca_27300 [urtA], Pdca_38560 [urtA], Pdca_63160 [urtA], Pdca_63230 [urtA]) (relation type not given).
- Sucrose/Maltose/alpha,alpha-Trehalose is linked to Pdca_19000 [msmX] group (relation type not given).
- Oligopeptide is linked to the complex of Pdca_11110 [oppF] + Pdca_11120 [oppD] + Pdca_11130 [oppC] + Pdca_11140 [oppB] + Pdca_11150 [oppA] (relation type not given).
- alpha,alpha-Trehalose/Maltose is linked to the complex of Pdca_30680 [thuG] + Pdca_30690 [thuF] + Pdca_30700 [thuE] (relation type not given).
- Glutathione is linked to the complex of Pdca_11190 [gsiA] + Pdca_11180 [gsiD] + Pdca_11170 [gsiC] + Pdca_11160 [gsiB] (relation type not given).
- Cellobiose is linked to Pdca_19000 [msmX] group (relation type not given).
- alpha-1,5-L-Arabinobiose/alpha-1,5-L-Arabinotriose/alpha-1,5-L-Arabinotetraose is linked to Pdca_19000 [msmX] group (relation type not given).
- Chitobiose is linked to Pdca_19000 [msmX] group (relation type not given).
- Xylobiose is linked to the complex of Pdca_52630 [bxlG] + Pdca_52620 [bxlF] + Pdca_52610 [bxlE] (relation type not given).
- Phospholipid is linked to the complex of Pdca_58780 [mlaF] + Pdca_58760 [mlaE]/Pdca_58770 [mlaE] + Pdca_58690 [mlaD] group (Pdca_58690 [mlaD], Pdca_58700 [mlaD], Pdca_58720 [mlaD], Pdca_58730 [mlaD], Pdca_58740 [mlaD], Pdca_58750 [mlaD]) (relation type not given).
- Manganese is linked to the complex of Pdca_03990 [mntA] + Pdca_04000 [mntB] + sitA (relation type not given).
- Coelichelin/Fe-enterobactin is linked to the complex of Pdca_67140 [desE] group (Pdca_67140 [desE], Pdca_03970 [fagD], Pdca_04200 [fagD], Pdca_07550 [fagD], Pdca_15210 [fagD], Pdca_29830 [fagD], Pdca_34210 [fagD], Pdca_35050 [fagD], Pdca_35400 [fagD], Pdca_47090 [fagD], Pdca_47440 [fagD], Pdca_53140 [fagD], Pdca_55440 [fagD]) + fepD group (fepD, Pdca_41510 [fepD], Pdca_45150 [fepD], Pdca_47060 [fepD], Pdca_55540 [fepD], Pdca_61880 [fepD]) + Pdca_15180 [fepC] group (Pdca_15180 [fepC], Pdca_41490 [fepC], Pdca_45170 [fepC], Pdca_47080 [fepC], Pdca_55550 [fepC], Pdca_61860 [fepC]) + Pdca_15190 [fepG] group (Pdca_15190 [fepG], Pdca_41500 [fepG], Pdca_45160 [fepG], Pdca_47070 [fepG], Pdca_55530 [fepG], Pdca_61870 [fepG]) (relation type not given).
- D-Glucose/D-Mannose is linked to Pdca_19000 [msmX] group (relation type not given).
- Adenosine/Inosine/Uridine is linked to the complex of bmpA + Pdca_57140 [nupC] + Pdca_57160 [nupA] + Pdca_57150 [nupB] (relation type not given).
- D-Xylose is linked to the complex of Pdca_27010 [xylG] + Pdca_27020 [xylH] + xylF (relation type not given).
- Cobalt ion is linked to the complex of Pdca_13440 [cbiQ] + cbiM + Pdca_13450 [cbiO] + Pdca_13430 [cbiN] (relation type not given).
- Nickel is linked to the complex of Pdca_13440 [cbiQ] + cbiM + Pdca_13450 [cbiO] (relation type not given).
- Biotin is linked to the complex of Pdca_01520 [bioN] + Pdca_01530 [bioM] + Pdca_01560 [bioY] (relation type not given).
- Biotin is linked to the complex of Pdca_25760 [ecfT]/Pdca_37590 [ecfT] + Pdca_01560 [bioY] (relation type not given).
- sn-Glycerol 3-phosphate is linked to the complex of Pdca_42080 [ugpC] + Pdca_42060 [ugpE] + Pdca_42050 [ugpA] + Pdca_42070 [ugpB] (relation type not given).

Genes:
- ssuA_2 (Pdca_44330): sulfonate ABC transporter substrate-binding protein [K15553]
- Pdca_44410: hypothetical protein [K15553]
- ssuC_5 (Pdca_44350): sulfate ABC transporter permease [K15554]
- ssuC_6 (Pdca_44360): ABC transporter permease [K15554]
- Pdca_37760: ABC transporter ATP-binding protein [K15555; EC 7.6.2.14]
- ssuB_3 (Pdca_44340): sulfate ABC transporter ATP-binding protein [K15555; EC 7.6.2.14]
- ssuB2 (Pdca_44370): aliphatic sulfonates import ATP-binding protein SsuB 2 [K15555; EC 7.6.2.14]
- modA (Pdca_48750): molybdate-binding protein [K02020]
- modB (Pdca_61210): molybdate ABC transporter permease [K02018]
- modC (Pdca_61200): ABC transporter ATP-binding protein [K02017; EC 7.3.2.5]
- Pdca_36640: iron ABC transporter substrate-binding protein [K02012]
- Pdca_36930: iron ABC transporter substrate-binding protein [K02012]
- Pdca_42200: ABC transporter substrate-binding protein [K02012]
- Pdca_50460: hypothetical protein [K02012]
- Pdca_36630: ABC transporter permease [K02011]
- Pdca_36940: ABC transporter permease [K02011]
- Pdca_42210: spermidine/putrescine ABC transporter permease [K02011]
- Pdca_50470: ABC transporter substrate-binding protein [K02011]
- Pdca_36620: ABC transporter [K02010; EC 7.2.2.7]
- Pdca_36950: ABC transporter [K02010; EC 7.2.2.7]
- Pdca_42170: ABC transporter ATP-binding protein [K02010; EC 7.2.2.7]
- Pdca_50480: ABC transporter ATP-binding protein [K02010; EC 7.2.2.7]
- Pdca_30410: ABC transporter [K02002]
- Pdca_30430: glycine/betaine ABC transporter permease [K02001]
- proV (Pdca_30420): glycine/betaine ABC transporter ATP-binding protein [K02000; EC 7.6.2.9]
- Pdca_41660: glycine/betaine ABC transporter substrate-binding protein [K05845]
- Pdca_41670: glycine/betaine ABC transporter substrate-binding protein [K05845]
- Pdca_55580: glycine/betaine ABC transporter substrate-binding protein [K05845]
- Pdca_55860: glycine/betaine ABC transporter substrate-binding protein [K05845]
- Pdca_41630: ABC transporter permease [K05846]
- Pdca_41650: ABC transporter permease [K05846]
- proW (Pdca_55870): glycine/betaine ABC transporter permease [K05846]
- Pdca_55880: ABC transporter permease [K05846]
- Pdca_41640: putative ABC transporter, ATP-binding protein [K05847; EC 7.6.2.9]
- Pdca_55890: proline/glycine betaine ABC transporter ATP-binding protein [K05847; EC 7.6.2.9]
- Pdca_19000: ABC transporter ATP-binding protein [K10112; EC 7.5.2.-]
- Pdca_30670: putative sugar ABC transporter, ATP-binding protein SugC [K10112; EC 7.5.2.-]
- Pdca_52580: sugar ABC transporter ATP-binding protein [K10112; EC 7.5.2.-]
- Pdca_59510: ABC transporter ATP-binding protein [K10112; EC 7.5.2.-]
- Pdca_63960: ABC transporter ATP-binding protein [K10112; EC 7.5.2.-]
- Pdca_19030: sugar ABC transporter substrate-binding protein [K10227]
- Pdca_19020: sugar ABC transporter permease [K10228]
- Pdca_19010: sugar ABC transporter permease [K10229]
- Pdca_30700: sugar ABC transporter substrate-binding protein [K10236]
- Pdca_30690: sugar ABC transporter permease [K10237]
- Pdca_30680: sugar ABC transporter permease [K10238]
- Pdca_52610: sugar ABC transporter substrate-binding protein [K17326]
- Pdca_52620: ABC transporter [K17327]
- Pdca_52630: ABC transporter permease [K17328]
- Pdca_13280: sugar ABC transporter substrate-binding protein [K10546]
- Pdca_13300: ABC transporter permease [K10547]
- Pdca_13290: xylose ABC transporter ATP-binding protein [K10548; EC 7.5.2.-]
- Pdca_58690: ABC transporter substrate-binding protein [K02067]
- Pdca_58700: hypothetical protein [K02067]
- Pdca_58720: ABC transporter substrate-binding protein [K02067]
- Pdca_58730: ABC transporter substrate-binding protein [K02067]
- Pdca_58740: ABC transporter substrate-binding protein [K02067]
- Pdca_58750: ABC transporter substrate-binding protein [K02067]
- Pdca_58760: ABC transporter permease [K02066]
- Pdca_58770: ABC transporter permease [K02066]
- Pdca_58780: ABC transporter ATP-binding protein [K02065]
- bmpA (Pdca_57170): BMP family ABC transporter substrate-binding protein [K07335]
- Pdca_57150: ABC transporter permease [K23535]
- Pdca_57140: ABC transporter permease [K23536]
- Pdca_57160: sugar ABC transporter ATPase [K23537]
- xylF (Pdca_27000): sugar ABC transporter substrate-binding protein [K10543]
- Pdca_27020: ABC transporter permease [K10544]
- Pdca_27010: ABC transporter ATP-binding protein [K10545; EC 7.5.2.10]
- Pdca_42070: ABC transporter substrate-binding protein [K05813]
- Pdca_42050: glycerol-3-phosphate ABC transporter permease [K05814]
- Pdca_42060: glycerol-3-phosphate ABC transporter permease [K05815]
- Pdca_42080: sugar ABC transporter ATP-binding protein [K05816; EC 7.6.2.10]
- Pdca_05240: phosphate-binding protein PstS [K02040]
- Pdca_70770: hypothetical protein [K02040]
- pstC (Pdca_05250): phosphate transport system permease protein [K02037]
- Pdca_70780: phosphate transport system permease protein [K02037]
- Pdca_05260: phosphate transport system permease protein PstA [K02038]
- pstA (Pdca_70790): phosphate transport system permease protein PstA [K02038]
- pstB_1 (Pdca_05270): phosphate import ATP-binding protein PstB [K02036; EC 7.3.2.1]
- pstB_2 (Pdca_70800): phosphate import ATP-binding protein PstB [K02036; EC 7.3.2.1]
- Pdca_47870: hypothetical protein [K02044]
- phnD (Pdca_70300): phosphate-import protein PhnD [K02044]
- phnE (Pdca_47890): phosphonate transporter PhnE [K02042]
- Pdca_70290: hypothetical protein [K02042]
- phnC_1 (Pdca_47880): phosphate-import ATP-binding protein PhnC [K02041; EC 7.3.2.2]
- phnC_2 (Pdca_70310): phosphonates import ATP-binding protein PhnC [K02041; EC 7.3.2.2]
- Pdca_20290: ABC transporter substrate-binding protein [K10005]
- Pdca_20280: amino acid ABC transporter permease [K10006]
- Pdca_20270: amino acid ABC transporter permease [K10007]
- Pdca_20300: putative glutamate ABC transporter, ATP-binding protein [K10008; EC 7.4.2.1]
- Pdca_65090: hypothetical protein [K02424]
- Pdca_65100: hypothetical protein [K10009]
- Pdca_65110: ABC transporter ATP-binding protein [K10010; EC 7.4.2.1]
- Pdca_28770: branched-chain amino acid ABC transporter substrate-binding protein [K01999]
- Pdca_50250: ABC transporter substrate-binding protein [K01999]
- Pdca_28810: hypothetical protein [K01997]
- Pdca_28800: branched-chain amino acid ABC transporter permease [K01998]
- Pdca_28790: hypothetical protein [K01995]
- Pdca_28780: ABC transporter ATP-binding protein [K01996]
- Pdca_22620: putative ABC-type transporter, periplasmic component [K02073]
- Pdca_22600: putative ABC-type transporter, permease component [K02072]
- metN (Pdca_22610): methionine import ATP-binding protein MetN [K02071]
- Pdca_00350: hypothetical protein [K11959]
- Pdca_07980: urea ABC transporter substrate-binding protein [K11959]
- Pdca_27300: hypothetical protein [K11959]
- Pdca_38560: hypothetical protein [K11959]
- Pdca_63160: hypothetical protein [K11959]
- Pdca_63230: hypothetical protein [K11959]
- Pdca_07990: branched-chain amino acid ABC transporter permease [K11960]
- Pdca_08000: urea ABC transporter permease subunit UrtC [K11961]
- Pdca_08010: ABC transporter ATP-binding protein [K11962]
- Pdca_08020: ABC transporter ATP-binding protein [K11963]
- Pdca_11150: peptide ABC transporter substrate-binding protein [K15580]
- Pdca_11140: ABC transporter permease [K15581]
- Pdca_11130: peptide ABC transporter permease [K15582]
- Pdca_11120: ABC transporter ATP-binding protein [K15583]
- Pdca_11110: ABC transporter ATP-binding protein [K10823]
- Pdca_11160: hypothetical protein [K13889]
- Pdca_11170: peptide ABC transporter permease [K13890]
- Pdca_11180: ABC transporter permease [K13891]
- Pdca_11190: hypothetical protein [K13892]
- Pdca_67140: ABC transporter substrate-binding protein [K25287]
- Pdca_03970: iron siderophore-binding protein [K25286]
- Pdca_04200: iron siderophore-binding protein [K25286]
- Pdca_07550: ABC transporter substrate-binding protein [K25286]
- Pdca_15210: ABC transporter substrate-binding protein [K25286]
- Pdca_29830: ABC transporter substrate-binding protein [K25286]
- Pdca_34210: ABC transporter substrate-binding protein [K25286]
- Pdca_35050: ABC transporter substrate-binding protein [K25286]
- Pdca_35400: iron ABC transporter substrate-binding protein [K25286]
- Pdca_47090: ABC transporter substrate-binding protein [K25286]
- Pdca_47440: ABC transporter substrate-binding protein [K25286]
- Pdca_53140: hypothetical protein [K25286]
- Pdca_55440: hypothetical protein [K25286]
- fepD (Pdca_15200): iron ABC transporter permease [K23186]
- Pdca_41510: iron ABC transporter permease [K23186]
- Pdca_45150: ABC transporter permease [K23186]
- Pdca_47060: ABC transporter permease [K23186]
- Pdca_55540: iron ABC transporter permease [K23186]
- Pdca_61880: iron ABC transporter permease [K23186]
- Pdca_15190: ABC transporter permease [K23187]
- Pdca_41500: iron ABC transporter permease [K23187]
- Pdca_45160: ABC transporter permease [K23187]
- Pdca_47070: iron ABC transporter permease [K23187]
- Pdca_55530: ABC transporter permease [K23187]
- Pdca_61870: iron ABC transporter permease [K23187]
- Pdca_15180: hypothetical protein [K23188; EC 7.2.2.17, 7.2.2.-]
- Pdca_41490: cobalamin/Fe3+-siderophore ABC transporter ATP-binding protein [K23188; EC 7.2.2.17, 7.2.2.-]
- Pdca_45170: ABC transporter [K23188; EC 7.2.2.17, 7.2.2.-]
- Pdca_47080: iron-dicitrate ABC transporter ATP-binding protein [K23188; EC 7.2.2.17, 7.2.2.-]
- Pdca_55550: ABC transporter [K23188; EC 7.2.2.17, 7.2.2.-]
- Pdca_61860: cobalamin/Fe3+-siderophore ABC transporter ATP-binding protein [K23188; EC 7.2.2.17, 7.2.2.-]
- sitA (Pdca_03980): metal ABC transporter substrate-binding protein [K11601]
- Pdca_04000: membrane protein [K11602]
- Pdca_03990: ABC transporter [K11603; EC 7.2.2.5]
- Pdca_13430: hypothetical protein [K02009]
- cbiM (Pdca_13420): cobalt transport protein CbiM [K02007]
- Pdca_13440: cobalt ECF transporter T component CbiQ [K02008]
- Pdca_13450: putative ABC transporter ATP-binding protein [K02006]
- Pdca_01560: BioY family transporter [K03523]
- Pdca_01520: cobalt ABC transporter [K16783]
- Pdca_01530: cobalt ABC transporter ATP-binding protein [K16784; EC 7.6.2.-]
- Pdca_25760: hypothetical protein [K16785]
- Pdca_37590: hypothetical protein [K16785]
- Pdca_01950: ABC transporter permease [K09690]
- Pdca_01940: ABC transporter ATP-binding protein [K09691; EC 7.5.2.14]
- Pdca_09490: transport permease protein [K18233]
- Pdca_09480: daunorubicin resistance protein DrrA family ABC transporter ATP-binding protein [K18232]
- ftsX (Pdca_12550): cell division protein FtsX [K09811]
- ftsE (Pdca_12540): cell division ATP-binding protein FtsE [K09812]
- Pdca_37610: ABC transporter ATP-binding protein [K14698; EC 7.-.-.-]
- Pdca_61960: ABC transporter [K14698; EC 7.-.-.-]
- Pdca_37620: ABC transporter ATP-binding protein [K14699; EC 7.-.-.-]
- Pdca_61950: ABC transporter [K14699; EC 7.-.-.-]
- Pdca_35360: hypothetical protein [K16012]
- Pdca_35350: hypothetical protein [K16013]
- Pdca_32550: ABC transporter ATPase [K18230]
- Pdca_42660: ABC transporter ATP-binding protein [K18230]

Name of this pathway: ABC transporters - Pseudonocardia autotrophica
KEGG pathway paut02010
Class: Environmental Information Processing > Membrane transport
